Paenibacillus odorifer DSM 15391
================================

Carbohydrate-active enzymes of this genome, by CAZy family (locus or protein name [GenBank protein]).
Taxonomy ID: 189426
Lineage: cellular organisms; Bacteria; Bacillati; Bacillota; Bacilli; Caryophanales; Paenibacillaceae; Paenibacillus
Glycoside Hydrolases (GH) in 176 proteins; GlycosylTransferases (GT) in 72 proteins; Polysaccharide Lyases (PL) in 9 proteins; Carbohydrate Esterases (CE) in 19 proteins; Carbohydrate-Binding Modules (CBM) in 42 proteins

GH1 (4): PODO_14910 [AIQ74440.1]; PODO_22720 [AIQ75849.1]; PODO_22650 [AIQ75836.1]; PODO_26265 [AIQ76460.1]
GH2 (10): PODO_08135 [AIQ73223.1]; PODO_10950 [AIQ73722.1]; PODO_15495 [AIQ74548.1]; PODO_22515 [AIQ75814.1]; PODO_06740 [AIQ72975.1]; PODO_17420 [AIQ74895.1]; PODO_04250 [AIQ72531.1]; PODO_14695 [AIQ74402.1]; PODO_08130 [AIQ73222.1]; PODO_15290 [AIQ74512.1]
GH3 (5): PODO_14035 [AIQ74279.1]; PODO_04025 [AIQ72504.1]; PODO_04190 [AIQ72519.1]; PODO_14690 [AIQ74401.1]; PODO_24875 [AIQ76219.1]
GH3+CBM6 (1): PODO_07525 [AIQ73110.1]
GH4 (4): PODO_16050 [AIQ74645.1]; PODO_07255 [AIQ73059.1]; PODO_01205 [AIQ72005.1]; PODO_08740 [AIQ73330.1]
GH5 (1): PODO_03930 [AIQ72487.1]
GH5+CBM3 (1): PODO_19980 [AIQ75360.1]
GH5+CBM46 (1): PODO_03840 [AIQ72470.1]
GH8 (2): PODO_27145 [AIQ76604.1]; PODO_15035 [AIQ74463.1]
GH8+CBM32 (1): PODO_15795 [AIQ74597.1]
GH9 (1): PODO_11280 [AIQ73786.1]
GH9+CBM3+CBM3 (1): PODO_24050 [AIQ76080.1]
GH10 (1): PODO_26130 [AIQ76437.1]
GH11 (1): PODO_15120 [AIQ74480.1]
GH13 (7): PODO_08680 [AIQ73320.1]; PODO_26095 [AIQ76431.1]; PODO_15555 [AIQ74559.1]; PODO_05270 [AIQ72719.1]; PODO_17100 [AIQ74836.1]; PODO_24985 [AIQ76238.1]; PODO_29240 [AIQ76976.1]
GH13+CBM25+CBM25+CBM20 (1): PODO_25955 [AIQ76409.1]
GH16+CBM13 (1): PODO_09635 [AIQ73494.1]
GH16+CBM56 (1): PODO_30210 [AIQ77158.1]
GH18 (3): PODO_09930 [AIQ73544.1]; PODO_17975 [AIQ74991.1]; PODO_26560 [AIQ76497.1]
GH18+CBM5+CBM12 (1): PODO_24945 [AIQ76231.1]
GH20 (3): PODO_04655 [AIQ72602.1]; PODO_17555 [AIQ74915.1]; PODO_22425 [AIQ75797.1]
GH23 (2): PODO_09530 [AIQ73475.1]; PODO_23495 [AIQ75972.1]
GH24 (1): PODO_06965 [AIQ73013.1]
GH26 (3): PODO_23065 [AIQ75896.1]; PODO_04750 [AIQ72621.1]; PODO_04755 [AIQ72622.1]
GH27 (1): PODO_07665 [AIQ73136.1]
GH28 (5): PODO_09225 [AIQ73417.1]; PODO_17365 [AIQ74885.1]; PODO_09765 [AIQ73517.1]; PODO_26205 [AIQ76450.1]; PODO_17775 [AIQ74952.1]
GH29 (4): PODO_10940 [AIQ73720.1]; PODO_19825 [AIQ75332.1]; PODO_07825 [AIQ73167.1]; PODO_14865 [AIQ74431.1]
GH30 (3): PODO_02305 [AIQ72202.1]; PODO_11065 [AIQ73745.1]; PODO_11010 [AIQ73734.1]
GH31 (2): PODO_11060 [AIQ73744.1]; PODO_04325 [AIQ72546.1]
GH32 (2): PODO_09605 [AIQ73488.1]; PODO_07230 [AIQ73055.1]
GH35 (2): PODO_17540 [AIQ74913.1]; PODO_07830 [AIQ73168.1]
GH36 (4): PODO_09090 [AIQ73393.1]; PODO_22510 [AIQ75813.1]; PODO_22580 [AIQ75825.1]; PODO_04255 [AIQ72532.1]
GH38 (4): PODO_04045 [AIQ72508.1]; PODO_10880 [AIQ73710.1]; PODO_04030 [AIQ72505.1]; PODO_10840 [AIQ73702.1]
GH42 (5): PODO_07720 [AIQ73147.1]; PODO_17945 [AIQ74985.1]; PODO_04360 [AIQ72553.1]; PODO_04370 [AIQ72555.1]; PODO_27230 [AIQ76618.1]
GH43 (8): PODO_08110 [AIQ73218.1]; PODO_12870 [AIQ74065.1]; PODO_15040 [AIQ74464.1]; PODO_07670 [AIQ73137.1]; PODO_07890 [AIQ73176.1]; PODO_11075 [AIQ73747.1]; PODO_07655 [AIQ73134.1]; PODO_17955 (fragment) [AIQ74987.1]
GH43+CBM35 (1): PODO_08140 [AIQ73224.1]
GH43+CBM91 (5): PODO_26135 [AIQ76438.1]; PODO_15400 [AIQ74530.1]; PODO_17355 [AIQ74884.1]; PODO_26200 [AIQ76449.1]; PODO_09220 [AIQ73416.1]
GH46 (1): PODO_19015 [AIQ75188.1]
GH48+CBM3 (1): PODO_24045 [AIQ76079.1]
GH50 (1): PODO_22460 [AIQ75804.1]
GH51 (5): PODO_09680 [AIQ73502.1]; PODO_10980 [AIQ73728.1]; PODO_07660 [AIQ73135.1]; PODO_07850 [AIQ73170.1]; PODO_10975 [AIQ73727.1]
GH52 (1): PODO_17820 [AIQ74961.1]
GH65 (4): PODO_08685 [AIQ73321.1]; PODO_21835 [AIQ75694.1]; PODO_21840 [AIQ75695.1]; PODO_29360 [AIQ76999.1]
GH67 (1): PODO_26125 [AIQ76436.1]
GH68 (1): PODO_09600 [AIQ73487.1]
GH73 (1): PODO_13355 [AIQ74154.1]
GH74+CBM3 (1): endo-xyloglucanase (PODO_11420) [AIQ73809.1]
GH76 (2): PODO_17375 [AIQ74887.1]; PODO_17380 [AIQ74888.1]
GH78 (1): α-L-rhamnosidase (PodoRha; PODO_10970) [AIQ73726.1]
GH85+CBM32 (1): PODO_15420 [AIQ74534.1]
GH88 (5): PODO_06855 [AIQ72995.1]; PODO_07790 [AIQ73160.1]; PODO_22370 [AIQ75788.1]; PODO_17370 [AIQ74886.1]; PODO_14860 [AIQ74430.1]
GH94 (4): PODO_11810 [AIQ73877.1]; PODO_01050 [AIQ71976.1]; PODO_08555 [AIQ73299.1]; PODO_24870 [AIQ76218.1]
GH95 (4): PODO_22585 [AIQ75826.1]; PODO_22570 [AIQ75823.1]; PODO_14820 [AIQ74422.1]; PODO_26845 [AIQ76548.1]
GH105 (7): PODO_09755 [AIQ73515.1]; PODO_26210 [AIQ76451.1]; PODO_03625 [AIQ72434.1]; PODO_07765 [AIQ73156.1]; PODO_09760 [AIQ73516.1]; PODO_09245 [AIQ73421.1]; PODO_01805 [AIQ72107.1]
GH112 (2): PODO_03630 [AIQ72435.1]; PODO_22090 [AIQ75742.1]
GH113 (2): PODO_16395 [AIQ74709.1]; PODO_08040 [AIQ73205.1]
GH115 (2): PODO_10780 [AIQ73694.1]; PODO_23925 [AIQ76056.1]
GH117 (1): PODO_14855 [AIQ74429.1]
GH120 (1): PODO_17515 [AIQ74908.1]
GH121 (1): PODO_02860 [AIQ72297.1]
GH125 (3): PODO_04035 [AIQ72506.1]; PODO_10870 [AIQ73708.1]; PODO_17400 [AIQ74892.1]
GH126 (1): PODO_29555 (probable fragment) [AIQ77034.1]
GH127 (1): PODO_11790 [AIQ73873.1]
GH130 (3): PODO_08030 [AIQ73203.1]; PODO_08065 [AIQ73210.1]; PODO_19685 [AIQ75310.1]
GH136 (1): PODO_15805 [AIQ74599.1]
GH146 (1): PODO_02030 [AIQ72149.1]
GH154 (2): PODO_06845 [AIQ72993.1]; PODO_06860 [AIQ72996.1]
GH161 (1): PODO_02310 [AIQ72203.1]
GH170 (1): PODO_18955 [AIQ75176.1]
GT1 (2): PODO_22135 [AIQ75750.1]; PODO_11595 [AIQ73839.1]
GT2 (29): PODO_01070 [AIQ71980.1]; PODO_28055 [AIQ76753.1]; PODO_29540 [AIQ77032.1]; PODO_08635 [AIQ73312.1]; PODO_04695 [AIQ72610.1]; PODO_15570 [AIQ74562.1]; PODO_25985 [AIQ76414.1]; PODO_25510 (fragment) [AIQ76328.1]; PODO_28100 [AIQ76762.1]; PODO_01310 [AIQ72024.1]; PODO_06195 [AIQ72878.1]; PODO_06300 [AIQ72898.1]; PODO_25520 [AIQ76329.1]; PODO_25385 [AIQ76307.1]; PODO_02910 [AIQ72307.1]; PODO_28520 [AIQ76840.1]; PODO_03230 [AIQ72363.1]; PODO_28090 [AIQ76760.1]; PODO_26000 [AIQ76415.1]; PODO_04720 [AIQ72615.1]; PODO_25395 [AIQ76309.1]; PODO_11025 [AIQ73737.1]; PODO_17970 [AIQ74990.1]; PODO_17805 [AIQ74958.1]; PODO_17965 [AIQ74989.1]; PODO_23990 [AIQ76068.1]; PODO_28060 [AIQ76754.1]; PODO_24680 [AIQ76186.1]; PODO_24670 [AIQ76184.1]
GT4 (12): PODO_04735 [AIQ72618.1]; PODO_10595 [AIQ73663.1]; PODO_11610 [AIQ73842.1]; PODO_25380 [AIQ76306.1]; PODO_20450 [AIQ75443.1]; PODO_23985 [AIQ76067.1]; PODO_04730 [AIQ72617.1]; PODO_09710 [AIQ73507.1]; PODO_01550 [AIQ72067.1]; PODO_11080 [AIQ73748.1]; PODO_04725 [AIQ72616.1]; PODO_25375 [AIQ76305.1]
GT4+GT2+GT4 (1): PODO_28110 [AIQ76764.1]
GT5 (1): PODO_16665 [AIQ74756.1]
GT14 (1): PODO_11725 [AIQ73860.1]
GT26 (3): PODO_02095 [AIQ72161.1]; PODO_04705 [AIQ72612.1]; PODO_28655 [AIQ76865.1]
GT28 (4): PODO_06290 [AIQ72896.1]; PODO_04855 [AIQ72642.1]; PODO_22210 [AIQ75762.1]; PODO_23320 [AIQ75937.1]
GT35 (2): PODO_02945 [AIQ72314.1]; PODO_04160 [AIQ72513.1]
GT39 (1): PODO_03225 [AIQ72362.1]
GT51 (3): PODO_00575 [AIQ71900.1]; PODO_28010 [AIQ76744.1]; PODO_17030 [AIQ74822.1]
GT108 (1): PODO_01560 [AIQ72068.1]
GT119 (5): PODO_23325 [AIQ75938.1]; PODO_12240 [AIQ73950.1]; PODO_28820 [AIQ76898.1]; PODO_19225 [AIQ75229.1]; PODO_28815 [AIQ76897.1]
GT121 (2): PODO_04700 [AIQ72611.1]; PODO_04710 [AIQ72613.1]
GT122 (1): PODO_24675 [AIQ76185.1]
GTnc (2): PODO_24565 [AIQ76163.1]; PODO_24690 [AIQ76188.1]
GTnc+GTnc (1): PODO_01380 [AIQ72037.1]
PL1+CBM108 (1): PODO_11860 [AIQ73887.1]
PL1+CBM77 (1): PODO_01005 [AIQ71967.1]
PL9 (1): PODO_13980 [AIQ74269.1]
PL11 (1): PODO_19600 [AIQ75296.1]
PL12 (1): PODO_07795 [AIQ73161.1]
PL15 (1): PODO_10530 [AIQ73651.1]
PL26 (1): PODO_07745 [AIQ73152.1]
PL33 (1): PODO_06850 [AIQ72994.1]
PLnc (1): PODO_07760 (fragment) [AIQ73155.1]
CE2 (1): PODO_18915 [AIQ75168.1]
CE4 (9): PODO_27610 [AIQ76668.1]; PODO_19025 [AIQ75190.1]; PODO_03190 [AIQ72356.1]; PODO_09185 [AIQ73409.1]; PODO_18200 [AIQ75033.1]; PODO_16630 [AIQ74749.1]; PODO_08095 [AIQ73216.1]; PODO_04820 [AIQ72635.1]; PODO_04535 [AIQ72581.1]
CE7 (1): PODO_08075 [AIQ73212.1]
CE8 (2): PODO_09770 [AIQ73518.1]; PODO_09235 [AIQ73419.1]
CE9 (3): PODO_22430 [AIQ75798.1]; PODO_19285 [AIQ75241.1]; PODO_25365 [AIQ76304.1]
CE12 (2): PODO_12505 [AIQ74000.1]; PODO_09440 [AIQ73458.1]
CE14 (1): PODO_20455 [AIQ75444.1]
CBM22+CBM22+CBM22+GH10+CBM9 (1): PODO_07365 [AIQ73081.1]
CBM32 (1): PODO_04760 [AIQ72623.1]
CBM32+CBM32+GH87 (1): PODO_14570 [AIQ74378.1]
CBM34+GH13 (3): PODO_26735 [AIQ76527.1]; PODO_08705 [AIQ73324.1]; PODO_25945 [AIQ76407.1]
CBM35+GH26+CBM3 (1): PODO_18770 [AIQ75142.1]
CBM48+GH13 (2): PODO_01620 [AIQ72076.1]; PODO_16670 [AIQ74757.1]
CBM48+GH13+CBM41 (1): PODO_08230 [AIQ73241.1]
CBM50 (4): PODO_16635 [AIQ74750.1]; PODO_27450 [AIQ76656.1]; PODO_24595 [AIQ76169.1]; PODO_30430 [AIQ77196.1]
CBM50+CBM50 (1): PODO_24420 [AIQ76136.1]
CBM108 (1): PODO_07275 [AIQ73063.1]
CBMnc (1): PODO_03220 [AIQ72361.1]